Organism: Polarella glacialis. Proteins placed by automatic annotation (unreviewed entries).

Sub-pathway: L-serine from 3-phospho-D-glycerate
Step 2 of 3: phosphoserine transaminase (EC 2.6.1.52). Genes: PGLA1383_LOCUS3028 (A0A813DBB8), PGLA1383_LOCUS28577 (A0A813FBZ9), PGLA1383_LOCUS26735 (A0A813FEN8), PGLA1383_LOCUS34492 (A0A813FSM6), PGLA1383_LOCUS48325 (A0A813H3N6), PGLA1383_LOCUS26734 (A0A813LIT5)
  O-phospho-L-serine + 2-oxoglutarate = 3-phosphooxypyruvate + L-glutamate [RHEA:14329]
Step 2 of 3: phosphoserine transaminase (EC 2.6.1.52). Genes: PGLA1383_LOCUS42272 (A0A813GEG4), PGLA1383_LOCUS42267 (A0A813GJ03), PGLA1383_LOCUS42269 (A0A813GJV9)
  O-phospho-L-serine + 2-oxoglutarate = 3-phosphooxypyruvate + L-glutamate [RHEA:14329]
  4-(phosphooxy)-L-threonine + 2-oxoglutarate = (R)-3-hydroxy-2-oxo-4-phosphooxybutanoate + L-glutamate [RHEA:16573]

Not placed at a step:
Other members. Genes: PGLA1383_LOCUS9958 (A0A813DTM1), PGLA1383_LOCUS26104 (A0A813F993), PGLA1383_LOCUS41074 (A0A813G9Y3), PGLA1383_LOCUS54960 (A0A813HPA0), PGLA1383_LOCUS16050 (A0A813ITT5)

Pathway: L-serine biosynthesis (amino-acid biosynthesis) in Polarella glacialis.
